Viral life cycle - HIV-1 - Zeus faber (John dory)
KEGG pathway zfa03250
Organism: Zeus faber (John dory) (Eukaryotes > Animals > Fishes > Zeiformes)
The steps and any description are KEGG's general ones. This genome's genes are matched to them by orthology.
Only part of this genome's gene assignments is listed here.
Class: Genetic Information Processing > Information processing in viruses

Genes:
  kat2b (307231135): histone acetyltransferase [K06062; EC 2.3.1.48]
  kat2a (307237181): histone acetyltransferase [K06062; EC 2.3.1.48]
  hgs (307237197): hepatocyte growth factor-regulated tyrosine kinase substrate [K12182]
  xpo1a (307229739): exportin-1 [K14290]
  xpo1b (307242604): exportin-1 [K14290]
